# Pantothenate and CoA biosynthesis - Aeromonas dhakensis
KEGG pathway adh00770
Organism: Aeromonas dhakensis (Prokaryotes > Bacteria > other Gammaproteobacteria > Aeromonas)
Projected from a reference pathway through KEGG orthologs, so not all of it need apply to this organism.
Class: Metabolism > Metabolism of cofactors and vitamins

Coenzyme A biosynthesis, pantothenate => CoA (module M00120, complete in this genome)
Step 1: Pantothenate => D-4'-Phosphopantothenate. ATP + Pantothenate <=> ADP + D-4'-Phosphopantothenate (R03018, EC 2.7.1.33). Catalysed by type I pantothenate kinase: CK627_02440.
Step 2: D-4'-Phosphopantothenate => (R)-4'-Phosphopantothenoyl-L-cysteine. CTP + D-4'-Phosphopantothenate + L-Cysteine <=> CMP + Diphosphate + (R)-4'-Phosphopantothenoyl-L-cysteine (R04231, EC 6.3.2.5). Catalysed by phosphopantothenoylcysteine decarboxylase / phosphopantothenate---cysteine ligase: coaBC (CK627_04555).
Step 3: (R)-4'-Phosphopantothenoyl-L-cysteine => Pantetheine 4'-phosphate. (R)-4'-Phosphopantothenoyl-L-cysteine <=> Pantetheine 4'-phosphate + CO2 (R03269, EC 4.1.1.36). Catalysed by phosphopantothenoylcysteine decarboxylase / phosphopantothenate---cysteine ligase: coaBC.
Step 4: Pantetheine 4'-phosphate <=> Dephospho-CoA. ATP + Pantetheine 4'-phosphate <=> Diphosphate + Dephospho-CoA (R03035, EC 2.7.7.3). Catalysed by pantetheine-phosphate adenylyltransferase: CK627_04590.
Step 5: Dephospho-CoA => CoA. ATP + Dephospho-CoA <=> ADP + CoA (R00130, EC 2.7.1.24). Catalysed by dephospho-CoA kinase: CK627_01600.

Pantothenate biosynthesis, valine/L-aspartate => pantothenate (module M00119, partly present)
Step 1: L-Valine <=> 3-Methyl-2-oxobutanoic acid. L-Valine + 2-Oxoglutarate <=> 3-Methyl-2-oxobutanoic acid + L-Glutamate (R01214, EC 2.6.1.42). Catalysed by branched-chain amino acid aminotransferase: CK627_03280.
Step 2: 3-Methyl-2-oxobutanoic acid => 2-Dehydropantoate. 5,10-Methylenetetrahydrofolate + 3-Methyl-2-oxobutanoic acid + H2O <=> Tetrahydrofolate + 2-Dehydropantoate (R01226, EC 2.1.2.11). Catalysed by 3-methyl-2-oxobutanoate hydroxymethyltransferase: panB (CK627_22130).
Step 3: 2-Dehydropantoate <=> (R)-Pantoate. (R)-Pantoate + NADP+ <=> 2-Dehydropantoate + NADPH + H+ (R02472, EC 1.1.1.169). Catalysed by 2-dehydropantoate 2-reductase: CK627_20505.
Step 4: New starting compound: L-Aspartate => beta-Alanine. Reaction R00489. No gene is listed for this step.
Step 5: (R)-Pantoate + beta-Alanine => Pantothenate. ATP + (R)-Pantoate + beta-Alanine <=> AMP + Diphosphate + Pantothenate (R02473, EC 6.3.2.1). Catalysed by pantoate--beta-alanine ligase: CK627_22135.

Further reactions
  Pantetheine 4'-phosphate <=> Dephospho-CoA. Dephospho-CoA + H2O <=> Pantetheine 4'-phosphate + AMP (R03036, EC 3.6.1.9). Catalysed by nucleoside triphosphate diphosphatase: CK627_08030.
  CoA + Apo-[acyl-carrier protein] => Acyl-carrier protein + Adenosine 3',5'-bisphosphate. CoA + Apo-[acyl-carrier protein] <=> Adenosine 3',5'-bisphosphate + Acyl-carrier protein (R01625, EC 2.7.8.7, 2.7.8.-). Catalysed by enterobactin synthetase component D / holo-[acyl-carrier protein] synthase: CK627_13655; 4'-phosphopantetheinyl transferase: CK627_19580.
  Acyl-carrier protein => Pantetheine 4'-phosphate + Apo-[acyl-carrier protein]. Acyl-carrier protein + H2O <=> Pantetheine 4'-phosphate + Apo-[acyl-carrier protein] (R01623, EC 3.1.4.14). Catalysed by acyl carrier protein phosphodiesterase: CK627_17610.
  Pyruvate => (S)-2-Acetolactate. (S)-2-Acetolactate + CO2 <=> 2 Pyruvate (R00226, EC 2.2.1.6). Catalysed by acetolactate synthase I/II/III large subunit: CK627_03290, CK627_20515, CK627_21775; acetolactate synthase I/III small subunit: CK627_21770; acetolactate synthase II small subunit: CK627_03285.
  (S)-2-Acetolactate => (R)-2,3-Dihydroxy-3-methylbutanoate. (R)-2,3-Dihydroxy-3-methylbutanoate + NADP+ <=> (S)-2-Acetolactate + NADPH + H+ (R04439, EC 1.1.1.86). Catalysed by ketol-acid reductoisomerase: CK627_04520.
  (R)-2,3-Dihydroxy-3-methylbutanoate => 3-Methyl-2-oxobutanoic acid. (R)-2,3-Dihydroxy-3-methylbutanoate <=> 3-Methyl-2-oxobutanoic acid + H2O (R04441, EC 4.2.1.9). Catalysed by dihydroxy-acid dehydratase: CK627_03275.
  5,6-Dihydrouracil => 3-Ureidopropionate. 5,6-Dihydrouracil + H2O <=> 3-Ureidopropionate (R02269, EC 3.5.2.2). Catalysed by dihydropyrimidinase: hydA (CK627_14600).
  Pantetheine => Pantetheine 4'-phosphate. ATP + Pantetheine <=> ADP + Pantetheine 4'-phosphate (R02971, EC 2.7.1.33). Catalysed by type I pantothenate kinase: CK627_02440.
  N-((R)-Pantothenoyl)-L-cysteine => (R)-4'-Phosphopantothenoyl-L-cysteine. ATP + N-((R)-Pantothenoyl)-L-cysteine <=> ADP + (R)-4'-Phosphopantothenoyl-L-cysteine (R04391, EC 2.7.1.33). Catalysed by type I pantothenate kinase: CK627_02440.

Modules complete in this genome
  Valine/isoleucine biosynthesis, pyruvate => valine / 2-oxobutanoate => isoleucine (M00019)
  Coenzyme A biosynthesis, pantothenate => CoA (M00120)
